Malonyl-CoA biosynthesis in Plasmodium chabaudi chabaudi

Class: Lipid metabolism. Proteins placed by automatic annotation (unreviewed entries).

Sub-pathway: malonyl-CoA from acetyl-CoA
Step 1 of 1: biotin carboxylase (EC 6.3.4.14); acetyl-CoA carboxylase (EC 6.4.1.2). Genes: PCHAS_1337400 (A0A4V0KBL2)
  N(6)-biotinyl-L-lysyl-[protein] + hydrogencarbonate + ATP = N(6)-carboxybiotinyl-L-lysyl-[protein] + ADP + phosphate + H(+) [RHEA:13501]
  hydrogencarbonate + acetyl-CoA + ATP = malonyl-CoA + ADP + phosphate + H(+) [RHEA:11308]
